# Sulfoquinovose metabolism - Boseongicola sp. MH-Pat-all_autometa_1-3
KEGG pathway bosg00566
Organism: Boseongicola sp. MH-Pat-all_autometa_1-3 (Prokaryotes > Bacteria > Alphaproteobacteria > Boseongicola)
The steps and any description are KEGG's general ones. This genome's genes are matched to them by orthology.
Only part of this genome's gene assignments is listed here.

Reactions
Links (2S)-2,3-Dihydroxypropane-1-sulfonate and 2-Oxo-3-hydroxypropane-1-sulfonate. (2S)-2,3-Dihydroxypropane-1-sulfonate + NADP+ <=> 2-Oxo-3-hydroxypropane-1-sulfonate + NADPH + H+ (R13574, EC 1.1.1.-). Catalysed by (S)-2,3-Dihydroxypropane-1-sulfonate 2-dehydrogenase: GKR98_10180.
Links (R)-2,3-Dihydroxypropane-1-sulfonate and (2R)-3-Sulfolactate. (R)-2,3-Dihydroxypropane-1-sulfonate + 2 NAD+ + H2O <=> (2R)-3-Sulfolactate + 2 NADH + 2 H+ (R09545, EC 1.1.1.308). Catalysed by sulfopropanediol 3-dehydrogenase: hisD (GKR98_10185).
(2R)-3-Sulfolactate <=> 3-Sulfopyruvate. (2R)-3-Sulfolactate + NAD+ <=> 3-Sulfopyruvate + NADH + H+ (R07136, EC 1.1.1.37). Catalysed by malate dehydrogenase: mdh (GKR98_08740).
